Pantoea dispersa CT11-120

Carbohydrate-active enzymes of this genome, by CAZy family (locus or protein name [GenBank protein]).
Taxonomy ID: 59814
Lineage: cellular organisms; Bacteria; Pseudomonadati; Pseudomonadota; Gammaproteobacteria; Enterobacterales; Erwiniaceae; Pantoea
Glycoside Hydrolases (GH) in 42 proteins; GlycosylTransferases (GT) in 58 proteins; Carbohydrate Esterases (CE) in 3 proteins; Auxiliary Activitys (AA) in 1 proteins; Carbohydrate-Binding Modules (CBM) in 10 proteins

GH1 (4): ACEN89_19745 [XNX07293.1]; ACEN89_13775 [XNX03935.1]; ACEN89_02980 [XNX05392.1]; ACEN89_05895 [XNX05922.1]
GH2 (1): ACEN89_03025 [XNX05400.1]
GH3 (2): ACEN89_06190 (NagZ) [XNX05976.1]; ACEN89_04695 (BglX) [XNX05705.1]
GH4 (1): ACEN89_01685 [XNX05153.1]
GH8 (1): ACEN89_18375 [XNX04771.1]
GH9 (1): ACEN89_13265 [XNX03840.1]
GH13 (3): ACEN89_16405 [XNX04411.1]; ACEN89_16815 (TreC) [XNX04488.1]; ACEN89_22675 (TreY) [XNX07237.1]
GH15 (2): ACEN89_04660 [XNX05698.1]; ACEN89_19610 [XNX07268.1]
GH20 (1): ACEN89_01445 [XNX05108.1]
GH23 (4): ACEN89_14035 (MltC) [XNX03984.1]; ACEN89_12660 (MltF) [XNX03739.1]; ACEN89_06390 (EmtA) [XNX06012.1]; ACEN89_14180 (SltY) [XNX06746.1]
GH23+CBM50+CBM50 (1): ACEN89_02620 (MltD) [XNX05329.1]
GH24 (2): ACEN89_07215 [XNX06157.1]; ACEN89_02820 [XNX05365.1]
GH31 (1): ACEN89_09720 [XNX03195.1]
GH32 (1): ACEN89_20150 [XNX07371.1]
GH33 (1): ACEN89_00865 [XNX05002.1]
GH37 (2): ACEN89_01775 (TreF) [XNX06614.1]; ACEN89_06415 (TreA) [XNX06017.1]
GH43 (1): ACEN89_02160 [XNX05246.1]
GH73 (1): ACEN89_06070 (FlgJ) [XNX05953.1]
GH77 (2): ACEN89_20255 (MalQ) [XNX07390.1]; ACEN89_16425 (MalQ) [XNX04415.1]
GH102 (1): ACEN89_13500 (MltA) [XNX03885.1]
GH103 (1): ACEN89_13240 (MltB) [XNX03836.1]
GH108 (1): ACEN89_14320 (TssI) [XNX04034.1]
GH186 (2): ACEN89_05910 [XNX06656.1]; ACEN89_11310 [XNX03491.1]
GHnc (1): ACEN89_18930 [XNX06867.1]
GT1 (1): ACEN89_21575 [XNX07037.1]
GT2 (16): ACEN89_18355 (BcsA) [XNX04767.1]; ACEN89_12685 [XNX03743.1]; ACEN89_10655 [XNX03367.1]; ACEN89_20445 (ArnC) [XNX07426.1]; ACEN89_02875 [XNX05374.1]; ACEN89_16800 [XNX04485.1]; ACEN89_18395 (BcsA) [XNX04775.1]; ACEN89_18040 [XNX04710.1]; ACEN89_10760 [XNX03388.1]; ACEN89_10765 [XNX03389.1]; ACEN89_05470 [XNX05849.1]; ACEN89_05915 (MdoH) [XNX05925.1]; ACEN89_00885 [XNX05006.1]; ACEN89_05840 [XNX05912.1]; ACEN89_02865 [XNX05372.1]; ACEN89_18060 [XNX04714.1]
GT2+GT2 (1): ACEN89_09885 [XNX03223.1]
GT4 (8): ACEN89_18110 [XNX04723.1]; ACEN89_10685 [XNX03373.1]; ACEN89_18070 [XNX06782.1]; ACEN89_10740 [XNX03384.1]; ACEN89_18050 [XNX04712.1]; ACEN89_10665 [XNX03369.1]; ACEN89_10670 [XNX03370.1]; ACEN89_10755 [XNX03387.1]
GT5 (1): ACEN89_00285 (GlgA) [XNX04893.1]
GT8 (2): ACEN89_00875 [XNX05004.1]; ACEN89_10485 [XNX03335.1]
GT9 (4): ACEN89_18085 (RfaF) [XNX04718.1]; ACEN89_18080 (RfaC) [XNX04717.1]; ACEN89_17155 [XNX04548.1]; ACEN89_18055 (RfaQ) [XNX04713.1]
GT19 (1): ACEN89_02485 (LpxB) [XNX05308.1]
GT20 (2): ACEN89_06700 (OtsA) [XNX06064.1]; ACEN89_21085 [XNX06942.1]
GT26 (1): ACEN89_18545 (WecG) [XNX04803.1]
GT28 (1): ACEN89_02055 (MurG) [XNX05225.1]
GT30 (1): ACEN89_18045 (WaaA) [XNX04711.1]
GT35 (3): ACEN89_20250 (MalP) [XNX07389.1]; ACEN89_16430 (MalP) [XNX04416.1]; ACEN89_00290 (GlgP) [XNX04894.1]
GT51 (4): ACEN89_12555 (PbpC) [XNX03718.1]; ACEN89_16340 (MrcA) [XNX04399.1]; ACEN89_02335 (MrcB) [XNX05278.1]; ACEN89_01085 (MtgA) [XNX05043.1]
GT56 (1): ACEN89_18535 [XNX04801.1]
GT81 (1): ACEN89_10115 [XNX03268.1]
GT83 (1): ACEN89_20430 (ArnT) [XNX07423.1]
GT101 (1): ACEN89_08525 [XNX06406.1]
GT119 (2): ACEN89_02050 (FtsW) [XNX05224.1]; ACEN89_04050 (MrdB) [XNX06635.1]
GT120 (1): ACEN89_18540 (WzyE) [XNX04802.1]
GT121 (2): ACEN89_00880 [XNX05005.1]; ACEN89_17980 [XNX04698.1]
GT122 (1): ACEN89_17290 [XNX04572.1]
GTnc (2): ACEN89_16795 [XNX04484.1]; ACEN89_07620 (fragment) [XNX06233.1]
CE4 (1): ACEN89_02665 (PuuE) [XNX05336.1]
CE9 (1): ACEN89_04195 (NagA) [XNX06636.1]
CE11 (1): ACEN89_02085 (LpxC) [XNX05231.1]
AA10+CBM73 (1): ACEN89_19300 (GbpA) [XNX06800.1]
CBM48+GH13 (4): ACEN89_00270 (GlgB) [XNX04890.1]; ACEN89_22670 (GlgX) [XNX07236.1]; ACEN89_22680 (TreZ) [XNX07238.1]; ACEN89_00275 (GlgX) [XNX04891.1]
CBM50 (3): ACEN89_03255 (LysM) [XNX05445.1]; ACEN89_09460 (MepM) [XNX06578.1]; ACEN89_13255 (NlpD) [XNX03838.1]
CBM50+CBM50 (1): ACEN89_15595 (AmiB) [XNX04265.1]